Glycerolipid metabolism in Colobus angolensis palliatus

Class: Lipid metabolism. Proteins placed by automatic annotation (unreviewed entries).

Member: diacylglycerol kinase (ATP) (EC 2.7.1.107). Genes: ENSCANG00000018855.1 (A0A2K5HMH4), ENSCANG00000034514.1 (A0A2K5J022)
  a 1,2-diacyl-sn-glycerol + ATP = a 1,2-diacyl-sn-glycero-3-phosphate + ADP + H(+) [RHEA:10272]
  1,2-di-(9Z-octadecenoyl)-sn-glycerol + ATP = 1,2-di-(9Z-octadecenoyl)-sn-glycero-3-phosphate + ADP + H(+) [RHEA:40327]
Member: diacylglycerol kinase (ATP) (EC 2.7.1.107); ceramide kinase (EC 2.7.1.138); acylglycerol kinase (EC 2.7.1.94). Genes: ENSCANG00000011634.1 (A0A2K5HG93)
  a 1,2-diacyl-sn-glycerol + ATP = a 1,2-diacyl-sn-glycero-3-phosphate + ADP + H(+) [RHEA:10272]
  1,2-di-(9Z-octadecenoyl)-sn-glycerol + ATP = 1,2-di-(9Z-octadecenoyl)-sn-glycero-3-phosphate + ADP + H(+) [RHEA:40327]
  an N-acylsphing-4-enine + ATP = an N-acylsphing-4-enine 1-phosphate + ADP + H(+) [RHEA:17929]
  1-hexadecanoyl-sn-glycerol + ATP = 1-hexadecanoyl-sn-glycero-3-phosphate + ADP + H(+) [RHEA:43308]
  N-(hexanoyl)sphing-4-enine + ATP = N-hexanoylsphing-4-enine 1-phosphate + ADP + H(+) [RHEA:43312]
  2-(5Z,8Z,11Z,14Z-eicosatetraenoyl)-glycerol + ATP = 2-(5Z,8Z,11Z,14Z-eicosatetraenoyl)-sn-glycero-3-phosphate + ADP + H(+) [RHEA:43316]
  1-(9Z-octadecenoyl)-sn-glycerol + ATP = 1-(9Z-octadecenoyl)-sn-glycero-3-phosphate + ADP + H(+) [RHEA:41079]
  a monoacylglycerol + ATP = a monoacyl-sn-glycero-3-phosphate + ADP + H(+) [RHEA:19293]
  a 1-acyl-sn-glycerol + ATP = a 1-acyl-sn-glycero-3-phosphate + ADP + H(+) [RHEA:33747]
  1-(5Z,8Z,11Z,14Z-eicosatetraenoyl)-sn-glycerol + ATP = 1-(5Z,8Z,11Z,14Z-eicosatetraenoyl)-sn-glycero-3-phosphate + ADP + H(+) [RHEA:43328]
  a 2-acylglycerol + ATP = a 2-acyl-sn-glycerol 3-phosphate + ADP + H(+) [RHEA:39847]
Member: diacylglycerol kinase (ATP) (EC 2.7.1.107). Genes: ENSCANG00000038342.1 (A0A2K5JM52)
  a 1,2-diacyl-sn-glycerol + ATP = a 1,2-diacyl-sn-glycero-3-phosphate + ADP + H(+) [RHEA:10272]
  1,2-di-(9Z-octadecenoyl)-sn-glycerol + ATP = 1,2-di-(9Z-octadecenoyl)-sn-glycero-3-phosphate + ADP + H(+) [RHEA:40327]
  1-octadecanoyl-2-(5Z,8Z,11Z,14Z-eicosatetraenoyl)-sn-glycerol + ATP = 1-octadecanoyl-2-(5Z,8Z,11Z,14Z-eicosatetraenoyl)-sn-glycero-3-phosphate + ADP + H(+) [RHEA:40323]
Member: diacylglycerol kinase (ATP) (EC 2.7.1.107); alkylglycerol kinase (EC 2.7.1.93). Genes: ENSCANG00000032788.1 (A0A2K5IPR5)
  a 1,2-diacyl-sn-glycerol + ATP = a 1,2-diacyl-sn-glycero-3-phosphate + ADP + H(+) [RHEA:10272]
  1,2-di-(9Z-octadecenoyl)-sn-glycerol + ATP = 1,2-di-(9Z-octadecenoyl)-sn-glycero-3-phosphate + ADP + H(+) [RHEA:40327]
  1-octadecanoyl-2-(5Z,8Z,11Z,14Z-eicosatetraenoyl)-sn-glycerol + ATP = 1-octadecanoyl-2-(5Z,8Z,11Z,14Z-eicosatetraenoyl)-sn-glycero-3-phosphate + ADP + H(+) [RHEA:40323]
  a 1-O-alkyl-sn-glycerol + ATP = a 1-O-alkyl-sn-glycero-3-phosphate + ADP + H(+) [RHEA:16937]
  1-O-alkyl-2-acyl-sn-glycerol + ATP = 1-O-alkyl-2-acyl-sn-glycero-3-phosphate + ADP + H(+) [RHEA:44072]
  1-O-hexadecyl-sn-glycerol + ATP = 1-O-hexadecyl-sn-glycero-3-phosphate + ADP + H(+) [RHEA:41672]
  1-O-hexadecyl-2-acetyl-sn-glycerol + ATP = 1-O-hexadecyl-2-acetyl-sn-glycero-3-phosphate + ADP + H(+) [RHEA:41676]
Member: diacylglycerol kinase (ATP) (EC 2.7.1.107). Genes: ENSCANG00000038342.1 (A0A2K5JM55)
  a 1,2-diacyl-sn-glycerol + ATP = a 1,2-diacyl-sn-glycero-3-phosphate + ADP + H(+) [RHEA:10272]
  1,2-di-(9Z-octadecenoyl)-sn-glycerol + ATP = 1,2-di-(9Z-octadecenoyl)-sn-glycero-3-phosphate + ADP + H(+) [RHEA:40327]
  1-octadecanoyl-2-(5Z,8Z,11Z,14Z-eicosatetraenoyl)-sn-glycerol + ATP = 1-octadecanoyl-2-(5Z,8Z,11Z,14Z-eicosatetraenoyl)-sn-glycero-3-phosphate + ADP + H(+) [RHEA:40323]
  1-octadecanoyl-2-(9Z,12Z)-octadecadienoyl-sn-glycerol + ATP = 1-octadecanoyl-2-(9Z,12Z-octadecadienoyl)-sn-glycero-3-phosphate + ADP + H(+) [RHEA:40339]
Member: diacylglycerol kinase (ATP) (EC 2.7.1.107). Genes: ENSCANG00000007527.1 (A0A2K5HCW7)
  a 1,2-diacyl-sn-glycerol + ATP = a 1,2-diacyl-sn-glycero-3-phosphate + ADP + H(+) [RHEA:10272]
  1,2-di-(9Z-octadecenoyl)-sn-glycerol + ATP = 1,2-di-(9Z-octadecenoyl)-sn-glycero-3-phosphate + ADP + H(+) [RHEA:40327]
  1-octadecanoyl-2-(5Z,8Z,11Z,14Z-eicosatetraenoyl)-sn-glycerol + ATP = 1-octadecanoyl-2-(5Z,8Z,11Z,14Z-eicosatetraenoyl)-sn-glycero-3-phosphate + ADP + H(+) [RHEA:40323]
  1,2-didecanoyl-sn-glycerol + ATP = 1,2-didecanoyl-sn-glycero-3-phosphate + ADP + H(+) [RHEA:43428]
Member: diacylglycerol kinase (ATP) (EC 2.7.1.107). Genes: ENSCANG00000007527.1 (A0A2K5HCT1)
  a 1,2-diacyl-sn-glycerol + ATP = a 1,2-diacyl-sn-glycero-3-phosphate + ADP + H(+) [RHEA:10272]
  1,2-di-(9Z-octadecenoyl)-sn-glycerol + ATP = 1,2-di-(9Z-octadecenoyl)-sn-glycero-3-phosphate + ADP + H(+) [RHEA:40327]
  1-octadecanoyl-2-(5Z,8Z,11Z,14Z-eicosatetraenoyl)-sn-glycerol + ATP = 1-octadecanoyl-2-(5Z,8Z,11Z,14Z-eicosatetraenoyl)-sn-glycero-3-phosphate + ADP + H(+) [RHEA:40323]
  1,2-didecanoyl-sn-glycerol + ATP = 1,2-didecanoyl-sn-glycero-3-phosphate + ADP + H(+) [RHEA:43428]
  1-octadecanoyl-2-(9Z,12Z)-octadecadienoyl-sn-glycerol + ATP = 1-octadecanoyl-2-(9Z,12Z-octadecadienoyl)-sn-glycero-3-phosphate + ADP + H(+) [RHEA:40339]
Member: diacylglycerol kinase (ATP) (EC 2.7.1.107); alkylglycerol kinase (EC 2.7.1.93). Genes: ENSCANG00000007666.1 (A0A2K5HDF9)
  a 1,2-diacyl-sn-glycerol + ATP = a 1,2-diacyl-sn-glycero-3-phosphate + ADP + H(+) [RHEA:10272]
  1,2-di-(9Z-octadecenoyl)-sn-glycerol + ATP = 1,2-di-(9Z-octadecenoyl)-sn-glycero-3-phosphate + ADP + H(+) [RHEA:40327]
  1-octadecanoyl-2-(5Z,8Z,11Z,14Z-eicosatetraenoyl)-sn-glycerol + ATP = 1-octadecanoyl-2-(5Z,8Z,11Z,14Z-eicosatetraenoyl)-sn-glycero-3-phosphate + ADP + H(+) [RHEA:40323]
  1,2-didecanoyl-sn-glycerol + ATP = 1,2-didecanoyl-sn-glycero-3-phosphate + ADP + H(+) [RHEA:43428]
  1-O-hexadecyl-2-acetyl-sn-glycerol + ATP = 1-O-hexadecyl-2-acetyl-sn-glycero-3-phosphate + ADP + H(+) [RHEA:41676]
  a 1-O-alkyl-sn-glycerol + ATP = a 1-O-alkyl-sn-glycero-3-phosphate + ADP + H(+) [RHEA:16937]
  1-O-hexadecyl-sn-glycerol + ATP = 1-O-hexadecyl-sn-glycero-3-phosphate + ADP + H(+) [RHEA:41672]
  1-O-alkyl-2-acyl-sn-glycerol + ATP = 1-O-alkyl-2-acyl-sn-glycero-3-phosphate + ADP + H(+) [RHEA:44072]
  1-O-hexadecyl-2-(9Z-octadecenoyl)-sn-glycerol + ATP = 1-O-hexadecyl-2-(9Z-octadecenoyl)-sn-glycero-3-phosphate + ADP + H(+) [RHEA:40407]
  1-O-hexadecyl-2-(5Z,8Z,11Z,14Z-eicosatetraenoyl)-sn-glycerol + ATP = 1-O-hexadecyl-2-(5Z,8Z,11Z,14Z-eicosatetraenoyl)-sn-glycero-3-phosphate + ADP + H(+) [RHEA:40403]
  1-hexadecanoyl-2-(9Z-octadecenoyl)-sn-glycerol + ATP = 1-hexadecanoyl-2-(9Z-octadecenoyl)-sn-glycero-3-phosphate + ADP + H(+) [RHEA:43416]
  1-eicosanoyl-2-(5Z,8Z,11Z,14Z)-eicosatetraenoyl-sn-glycerol + ATP = 1-eicosanoyl-2-(5Z,8Z,11Z,14Z)-eicosatetraenoyl-sn-glycero-3-phosphate + ADP + H(+) [RHEA:40331]
  1,2-di-(5Z,8Z,11Z,14Z)-eicosatetraenoyl-sn-glycerol + ATP = 1,2-di-(5Z,8Z,11Z,14Z)-eicosatetraenoyl-sn-glycero-3-phosphate + ADP + H(+) [RHEA:40351]
  1-hexadecanoyl-2-(5Z,8Z,11Z,14Z-eicosatetraenoyl)-sn-glycerol + ATP = 1-hexadecanoyl-2-(5Z,8Z,11Z,14Z-eicosatetraenoyl)-sn-glycero-3-phosphate + ADP + H(+) [RHEA:40335]
  1,2-ditetradecanoyl-sn-glycerol + ATP = 1,2-ditetradecanoyl-sn-glycero-3-phosphate + ADP + H(+) [RHEA:43444]
  1-(9Z-octadecenoyl)-2-hexadecanoyl-sn-glycerol + ATP = 1-(9Z)-octadecenoyl-2-hexadecanoyl-sn-glycero-3-phosphate + ADP + H(+) [RHEA:43420]
  1-octadecanoyl-2-(9Z-octadecenoyl)-sn-glycerol + ATP = 1-octadecanoyl-2-(9Z-octadecenoyl)-sn-glycero-3-phosphate + ADP + H(+) [RHEA:43424]
  1-octadecanoyl-2-(4Z,7Z,10Z,13Z,16Z,19Z-docosahexaenoyl)-sn-glycerol + ATP = 1-octadecanoyl-2-(4Z,7Z,10Z,13Z,16Z,19Z-docosahexaenoyl)-sn-glycero-3-phosphate + ADP + H(+) [RHEA:40359]
Member: diacylglycerol kinase (ATP) (EC 2.7.1.107); alkylglycerol kinase (EC 2.7.1.93). Genes: ENSCANG00000007666.1 (A0A2K5HDE8)
  a 1,2-diacyl-sn-glycerol + ATP = a 1,2-diacyl-sn-glycero-3-phosphate + ADP + H(+) [RHEA:10272]
  1,2-di-(9Z-octadecenoyl)-sn-glycerol + ATP = 1,2-di-(9Z-octadecenoyl)-sn-glycero-3-phosphate + ADP + H(+) [RHEA:40327]
  1-octadecanoyl-2-(5Z,8Z,11Z,14Z-eicosatetraenoyl)-sn-glycerol + ATP = 1-octadecanoyl-2-(5Z,8Z,11Z,14Z-eicosatetraenoyl)-sn-glycero-3-phosphate + ADP + H(+) [RHEA:40323]
  1,2-didecanoyl-sn-glycerol + ATP = 1,2-didecanoyl-sn-glycero-3-phosphate + ADP + H(+) [RHEA:43428]
  1-O-hexadecyl-2-acetyl-sn-glycerol + ATP = 1-O-hexadecyl-2-acetyl-sn-glycero-3-phosphate + ADP + H(+) [RHEA:41676]
  1-O-hexadecyl-sn-glycerol + ATP = 1-O-hexadecyl-sn-glycero-3-phosphate + ADP + H(+) [RHEA:41672]
  a 1-O-alkyl-sn-glycerol + ATP = a 1-O-alkyl-sn-glycero-3-phosphate + ADP + H(+) [RHEA:16937]
  1-O-alkyl-2-acyl-sn-glycerol + ATP = 1-O-alkyl-2-acyl-sn-glycero-3-phosphate + ADP + H(+) [RHEA:44072]
  1-O-hexadecyl-2-(9Z-octadecenoyl)-sn-glycerol + ATP = 1-O-hexadecyl-2-(9Z-octadecenoyl)-sn-glycero-3-phosphate + ADP + H(+) [RHEA:40407]
  1-O-hexadecyl-2-(5Z,8Z,11Z,14Z-eicosatetraenoyl)-sn-glycerol + ATP = 1-O-hexadecyl-2-(5Z,8Z,11Z,14Z-eicosatetraenoyl)-sn-glycero-3-phosphate + ADP + H(+) [RHEA:40403]
  1-hexadecanoyl-2-(9Z-octadecenoyl)-sn-glycerol + ATP = 1-hexadecanoyl-2-(9Z-octadecenoyl)-sn-glycero-3-phosphate + ADP + H(+) [RHEA:43416]
  1-eicosanoyl-2-(5Z,8Z,11Z,14Z)-eicosatetraenoyl-sn-glycerol + ATP = 1-eicosanoyl-2-(5Z,8Z,11Z,14Z)-eicosatetraenoyl-sn-glycero-3-phosphate + ADP + H(+) [RHEA:40331]
  1,2-di-(5Z,8Z,11Z,14Z)-eicosatetraenoyl-sn-glycerol + ATP = 1,2-di-(5Z,8Z,11Z,14Z)-eicosatetraenoyl-sn-glycero-3-phosphate + ADP + H(+) [RHEA:40351]
  1-hexadecanoyl-2-(5Z,8Z,11Z,14Z-eicosatetraenoyl)-sn-glycerol + ATP = 1-hexadecanoyl-2-(5Z,8Z,11Z,14Z-eicosatetraenoyl)-sn-glycero-3-phosphate + ADP + H(+) [RHEA:40335]
  1,2-ditetradecanoyl-sn-glycerol + ATP = 1,2-ditetradecanoyl-sn-glycero-3-phosphate + ADP + H(+) [RHEA:43444]
  1-octadecanoyl-2-(4Z,7Z,10Z,13Z,16Z,19Z-docosahexaenoyl)-sn-glycerol + ATP = 1-octadecanoyl-2-(4Z,7Z,10Z,13Z,16Z,19Z-docosahexaenoyl)-sn-glycero-3-phosphate + ADP + H(+) [RHEA:40359]
  1-(9Z-octadecenoyl)-2-hexadecanoyl-sn-glycerol + ATP = 1-(9Z)-octadecenoyl-2-hexadecanoyl-sn-glycero-3-phosphate + ADP + H(+) [RHEA:43420]
  1-octadecanoyl-2-(9Z-octadecenoyl)-sn-glycerol + ATP = 1-octadecanoyl-2-(9Z-octadecenoyl)-sn-glycero-3-phosphate + ADP + H(+) [RHEA:43424]
Member: diacylglycerol kinase (ATP) (EC 2.7.1.107); alkylglycerol kinase (EC 2.7.1.93). Genes: ENSCANG00000029040.1 (A0A2K5I4C7)
  a 1,2-diacyl-sn-glycerol + ATP = a 1,2-diacyl-sn-glycero-3-phosphate + ADP + H(+) [RHEA:10272]
  1,2-di-(9Z-octadecenoyl)-sn-glycerol + ATP = 1,2-di-(9Z-octadecenoyl)-sn-glycero-3-phosphate + ADP + H(+) [RHEA:40327]
  1-octadecanoyl-2-(5Z,8Z,11Z,14Z-eicosatetraenoyl)-sn-glycerol + ATP = 1-octadecanoyl-2-(5Z,8Z,11Z,14Z-eicosatetraenoyl)-sn-glycero-3-phosphate + ADP + H(+) [RHEA:40323]
  1,2-didecanoyl-sn-glycerol + ATP = 1,2-didecanoyl-sn-glycero-3-phosphate + ADP + H(+) [RHEA:43428]
  1-O-alkyl-2-acyl-sn-glycerol + ATP = 1-O-alkyl-2-acyl-sn-glycero-3-phosphate + ADP + H(+) [RHEA:44072]
  a 1-O-alkyl-sn-glycerol + ATP = a 1-O-alkyl-sn-glycero-3-phosphate + ADP + H(+) [RHEA:16937]
  1-O-hexadecyl-sn-glycerol + ATP = 1-O-hexadecyl-sn-glycero-3-phosphate + ADP + H(+) [RHEA:41672]
  1-O-hexadecyl-2-acetyl-sn-glycerol + ATP = 1-O-hexadecyl-2-acetyl-sn-glycero-3-phosphate + ADP + H(+) [RHEA:41676]
  1-O-hexadecyl-2-(5Z,8Z,11Z,14Z-eicosatetraenoyl)-sn-glycerol + ATP = 1-O-hexadecyl-2-(5Z,8Z,11Z,14Z-eicosatetraenoyl)-sn-glycero-3-phosphate + ADP + H(+) [RHEA:40403]
  1-hexadecanoyl-2-(9Z-octadecenoyl)-sn-glycerol + ATP = 1-hexadecanoyl-2-(9Z-octadecenoyl)-sn-glycero-3-phosphate + ADP + H(+) [RHEA:43416]
  1-O-hexadecyl-2-(9Z-octadecenoyl)-sn-glycerol + ATP = 1-O-hexadecyl-2-(9Z-octadecenoyl)-sn-glycero-3-phosphate + ADP + H(+) [RHEA:40407]
  1,2-dihexadecanoyl-sn-glycerol + ATP = 1,2-dihexadecanoyl-sn-glycero-3-phosphate + ADP + H(+) [RHEA:63324]
  2-(9Z-octadecenoyl)-glycerol + ATP = 2-(9Z-octadecenoyl)-sn-glycero-3-phosphate + ADP + H(+) [RHEA:63328]
Member: diacylglycerol kinase (ATP) (EC 2.7.1.107); alkylglycerol kinase (EC 2.7.1.93). Genes: ENSCANG00000007666.1 (A0A2K5HDE4)
  a 1,2-diacyl-sn-glycerol + ATP = a 1,2-diacyl-sn-glycero-3-phosphate + ADP + H(+) [RHEA:10272]
  1,2-di-(9Z-octadecenoyl)-sn-glycerol + ATP = 1,2-di-(9Z-octadecenoyl)-sn-glycero-3-phosphate + ADP + H(+) [RHEA:40327]
  1-octadecanoyl-2-(5Z,8Z,11Z,14Z-eicosatetraenoyl)-sn-glycerol + ATP = 1-octadecanoyl-2-(5Z,8Z,11Z,14Z-eicosatetraenoyl)-sn-glycero-3-phosphate + ADP + H(+) [RHEA:40323]
  1,2-didecanoyl-sn-glycerol + ATP = 1,2-didecanoyl-sn-glycero-3-phosphate + ADP + H(+) [RHEA:43428]
  1-O-alkyl-2-acyl-sn-glycerol + ATP = 1-O-alkyl-2-acyl-sn-glycero-3-phosphate + ADP + H(+) [RHEA:44072]
  1-O-hexadecyl-sn-glycerol + ATP = 1-O-hexadecyl-sn-glycero-3-phosphate + ADP + H(+) [RHEA:41672]
  a 1-O-alkyl-sn-glycerol + ATP = a 1-O-alkyl-sn-glycero-3-phosphate + ADP + H(+) [RHEA:16937]
  1-O-hexadecyl-2-acetyl-sn-glycerol + ATP = 1-O-hexadecyl-2-acetyl-sn-glycero-3-phosphate + ADP + H(+) [RHEA:41676]
  1-O-hexadecyl-2-(9Z-octadecenoyl)-sn-glycerol + ATP = 1-O-hexadecyl-2-(9Z-octadecenoyl)-sn-glycero-3-phosphate + ADP + H(+) [RHEA:40407]
  1-O-hexadecyl-2-(5Z,8Z,11Z,14Z-eicosatetraenoyl)-sn-glycerol + ATP = 1-O-hexadecyl-2-(5Z,8Z,11Z,14Z-eicosatetraenoyl)-sn-glycero-3-phosphate + ADP + H(+) [RHEA:40403]
  1-hexadecanoyl-2-(9Z-octadecenoyl)-sn-glycerol + ATP = 1-hexadecanoyl-2-(9Z-octadecenoyl)-sn-glycero-3-phosphate + ADP + H(+) [RHEA:43416]
  1,2-di-(5Z,8Z,11Z,14Z)-eicosatetraenoyl-sn-glycerol + ATP = 1,2-di-(5Z,8Z,11Z,14Z)-eicosatetraenoyl-sn-glycero-3-phosphate + ADP + H(+) [RHEA:40351]
  1-eicosanoyl-2-(5Z,8Z,11Z,14Z)-eicosatetraenoyl-sn-glycerol + ATP = 1-eicosanoyl-2-(5Z,8Z,11Z,14Z)-eicosatetraenoyl-sn-glycero-3-phosphate + ADP + H(+) [RHEA:40331]
  1-hexadecanoyl-2-(5Z,8Z,11Z,14Z-eicosatetraenoyl)-sn-glycerol + ATP = 1-hexadecanoyl-2-(5Z,8Z,11Z,14Z-eicosatetraenoyl)-sn-glycero-3-phosphate + ADP + H(+) [RHEA:40335]
  1-(9Z-octadecenoyl)-2-hexadecanoyl-sn-glycerol + ATP = 1-(9Z)-octadecenoyl-2-hexadecanoyl-sn-glycero-3-phosphate + ADP + H(+) [RHEA:43420]
  1-octadecanoyl-2-(9Z-octadecenoyl)-sn-glycerol + ATP = 1-octadecanoyl-2-(9Z-octadecenoyl)-sn-glycero-3-phosphate + ADP + H(+) [RHEA:43424]
  1-octadecanoyl-2-(4Z,7Z,10Z,13Z,16Z,19Z-docosahexaenoyl)-sn-glycerol + ATP = 1-octadecanoyl-2-(4Z,7Z,10Z,13Z,16Z,19Z-docosahexaenoyl)-sn-glycero-3-phosphate + ADP + H(+) [RHEA:40359]
  1,2-ditetradecanoyl-sn-glycerol + ATP = 1,2-ditetradecanoyl-sn-glycero-3-phosphate + ADP + H(+) [RHEA:43444]
Member: diacylglycerol kinase (ATP) (EC 2.7.1.107); ceramide kinase (EC 2.7.1.138); acylglycerol kinase (EC 2.7.1.94). Genes: ENSCANG00000011634.1 (A0A2K5HG70)
  a 1,2-diacyl-sn-glycerol + ATP = a 1,2-diacyl-sn-glycero-3-phosphate + ADP + H(+) [RHEA:10272]
  1,2-di-(9Z-octadecenoyl)-sn-glycerol + ATP = 1,2-di-(9Z-octadecenoyl)-sn-glycero-3-phosphate + ADP + H(+) [RHEA:40327]
  1-(9Z-octadecenoyl)-sn-glycerol + ATP = 1-(9Z-octadecenoyl)-sn-glycero-3-phosphate + ADP + H(+) [RHEA:41079]
  an N-acylsphing-4-enine + ATP = an N-acylsphing-4-enine 1-phosphate + ADP + H(+) [RHEA:17929]
  1-hexadecanoyl-sn-glycerol + ATP = 1-hexadecanoyl-sn-glycero-3-phosphate + ADP + H(+) [RHEA:43308]
  N-(hexanoyl)sphing-4-enine + ATP = N-hexanoylsphing-4-enine 1-phosphate + ADP + H(+) [RHEA:43312]
  2-(5Z,8Z,11Z,14Z-eicosatetraenoyl)-glycerol + ATP = 2-(5Z,8Z,11Z,14Z-eicosatetraenoyl)-sn-glycero-3-phosphate + ADP + H(+) [RHEA:43316]
  a 2-acylglycerol + ATP = a 2-acyl-sn-glycerol 3-phosphate + ADP + H(+) [RHEA:39847]
  a 1-acyl-sn-glycerol + ATP = a 1-acyl-sn-glycero-3-phosphate + ADP + H(+) [RHEA:33747]
  1-(5Z,8Z,11Z,14Z-eicosatetraenoyl)-sn-glycerol + ATP = 1-(5Z,8Z,11Z,14Z-eicosatetraenoyl)-sn-glycero-3-phosphate + ADP + H(+) [RHEA:43328]
  a monoacylglycerol + ATP = a monoacyl-sn-glycero-3-phosphate + ADP + H(+) [RHEA:19293]
Member: diacylglycerol kinase (ATP) (EC 2.7.1.107); ceramide kinase (EC 2.7.1.138); acylglycerol kinase (EC 2.7.1.94). Genes: ENSCANG00000011634.1 (A0A2K5HG71)
  a 1,2-diacyl-sn-glycerol + ATP = a 1,2-diacyl-sn-glycero-3-phosphate + ADP + H(+) [RHEA:10272]
  1,2-di-(9Z-octadecenoyl)-sn-glycerol + ATP = 1,2-di-(9Z-octadecenoyl)-sn-glycero-3-phosphate + ADP + H(+) [RHEA:40327]
  1-(9Z-octadecenoyl)-sn-glycerol + ATP = 1-(9Z-octadecenoyl)-sn-glycero-3-phosphate + ADP + H(+) [RHEA:41079]
  a 2-acylglycerol + ATP = a 2-acyl-sn-glycerol 3-phosphate + ADP + H(+) [RHEA:39847]
  1-hexadecanoyl-sn-glycerol + ATP = 1-hexadecanoyl-sn-glycero-3-phosphate + ADP + H(+) [RHEA:43308]
  N-(hexanoyl)sphing-4-enine + ATP = N-hexanoylsphing-4-enine 1-phosphate + ADP + H(+) [RHEA:43312]
  2-(5Z,8Z,11Z,14Z-eicosatetraenoyl)-glycerol + ATP = 2-(5Z,8Z,11Z,14Z-eicosatetraenoyl)-sn-glycero-3-phosphate + ADP + H(+) [RHEA:43316]
  an N-acylsphing-4-enine + ATP = an N-acylsphing-4-enine 1-phosphate + ADP + H(+) [RHEA:17929]
  a 1-acyl-sn-glycerol + ATP = a 1-acyl-sn-glycero-3-phosphate + ADP + H(+) [RHEA:33747]
  1-(5Z,8Z,11Z,14Z-eicosatetraenoyl)-sn-glycerol + ATP = 1-(5Z,8Z,11Z,14Z-eicosatetraenoyl)-sn-glycero-3-phosphate + ADP + H(+) [RHEA:43328]
  a monoacylglycerol + ATP = a monoacyl-sn-glycero-3-phosphate + ADP + H(+) [RHEA:19293]
Member: acylglycerol kinase (EC 2.7.1.94); ceramide kinase (EC 2.7.1.138). Genes: ENSCANG00000037864.1 (A0A2K5JIU0)
  a monoacylglycerol + ATP = a monoacyl-sn-glycero-3-phosphate + ADP + H(+) [RHEA:19293]
  1-(9Z-octadecenoyl)-sn-glycerol + ATP = 1-(9Z-octadecenoyl)-sn-glycero-3-phosphate + ADP + H(+) [RHEA:41079]
  an N-acylsphing-4-enine + ATP = an N-acylsphing-4-enine 1-phosphate + ADP + H(+) [RHEA:17929]
  a 1-acyl-sn-glycerol + ATP = a 1-acyl-sn-glycero-3-phosphate + ADP + H(+) [RHEA:33747]
  1-(5Z,8Z,11Z,14Z-eicosatetraenoyl)-sn-glycerol + ATP = 1-(5Z,8Z,11Z,14Z-eicosatetraenoyl)-sn-glycero-3-phosphate + ADP + H(+) [RHEA:43328]
  a 2-acylglycerol + ATP = a 2-acyl-sn-glycerol 3-phosphate + ADP + H(+) [RHEA:39847]
  1-hexadecanoyl-sn-glycerol + ATP = 1-hexadecanoyl-sn-glycero-3-phosphate + ADP + H(+) [RHEA:43308]
  N-(hexanoyl)sphing-4-enine + ATP = N-hexanoylsphing-4-enine 1-phosphate + ADP + H(+) [RHEA:43312]
  2-(5Z,8Z,11Z,14Z-eicosatetraenoyl)-glycerol + ATP = 2-(5Z,8Z,11Z,14Z-eicosatetraenoyl)-sn-glycero-3-phosphate + ADP + H(+) [RHEA:43316]
Member: diacylglycerol O-acyltransferase (EC 2.3.1.20); retinol O-fatty-acyltransferase (EC 2.3.1.76). Genes: ENSCANG00000028801.1 (A0A2K5I2N3)
  1,3-di-(9Z-octadecenoyl)-glycerol + (9Z)-octadecenoyl-CoA = 1,2,3-tri-(9Z-octadecenoyl)-glycerol + CoA [RHEA:38435]
  all-trans-retinol + hexadecanoyl-CoA = all-trans-retinyl hexadecanoate + CoA [RHEA:38175]
  2-(9Z-octadecenoyl)-glycerol + (9Z)-octadecenoyl-CoA = 1,2-di-(9Z-octadecenoyl)-sn-glycerol + CoA [RHEA:37911]
  1-(9Z-octadecenoyl)-glycerol + (9Z)-octadecenoyl-CoA = 1,2-di-(9Z-octadecenoyl)-glycerol + CoA [RHEA:37915]
  1-O-(9Z-octadecyl)-3-(9Z-octadecenoyl)-glycerol + (9Z)-octadecenoyl-CoA = 1-O-(9Z-octadecenyl)-2,3-di-(9Z-octadecenoyl)glycerol + CoA [RHEA:55344]
  an acyl-CoA + a 1,2-diacyl-sn-glycerol = a triacyl-sn-glycerol + CoA [RHEA:10868]
  2,3-di-(9Z)-octadecenoyl-sn-glycerol + (9Z)-octadecenoyl-CoA = 1,2,3-tri-(9Z-octadecenoyl)-glycerol + CoA [RHEA:38439]
  13-cis-retinol + hexadecanoyl-CoA = 13-cis-retinyl hexadecanoate + CoA [RHEA:55296]
  1,2-di-(9Z-octadecenoyl)-glycerol + (9Z)-octadecenoate + H(+) = 1,2,3-tri-(9Z-octadecenoyl)-glycerol + H2O [RHEA:38379]
  hexadecan-1-ol + hexadecanoyl-CoA = hexadecyl hexadecanoate + CoA [RHEA:38167]
  hexadecane-1,2-diol + hexadecanoyl-CoA = 2-hydroxyhexadecyl hexadecanoate + CoA [RHEA:38171]
  1,2-di-(9Z-octadecenoyl)-sn-glycerol + hexadecanoyl-CoA = 1,2-di-(9Z)-octadecenoyl-3-hexadecanoyl-sn-glycerol + CoA [RHEA:38163]
  1-octadecanoyl-2-(5Z,8Z,11Z,14Z-eicosatetraenoyl)-sn-glycerol + (9Z)-octadecenoyl-CoA = 1-octadecanoyl-2-(5Z,8Z,11Z,14Z)-eicosatetraenoyl-3-(9Z)-octadecenoyl-sn-glycerol + CoA [RHEA:38307]
  1-O-(9Z-octadecenyl)-glycerol + (9Z)-octadecenoyl-CoA = 1-O-(9Z-octadecyl)-3-(9Z-octadecenoyl)-glycerol + CoA [RHEA:55340]
  1,2-di-(9Z-octadecenoyl)-sn-glycerol + (9Z)-octadecenoyl-CoA = 1,2,3-tri-(9Z-octadecenoyl)-glycerol + CoA [RHEA:38219]
  all-trans-retinol + an acyl-CoA = an all-trans-retinyl ester + CoA [RHEA:11488]
  2-(9Z-octadecenoyl)-glycerol + hexadecanoyl-CoA = 1-hexadecanoyl-2-(9Z-octadecenoyl)-sn-glycerol + CoA [RHEA:38071]
  hexadecane-1,2-diol + 2 hexadecanoyl-CoA = 1,2-O,O-dihexadecanoyl-1,2-hexadecanediol + 2 CoA [RHEA:38211]
Member: diacylglycerol kinase (ATP) (EC 2.7.1.107). Genes: ENSCANG00000034514.1 (A0A2K5J062)
  1,2-di-(9Z-octadecenoyl)-sn-glycerol + ATP = 1,2-di-(9Z-octadecenoyl)-sn-glycero-3-phosphate + ADP + H(+) [RHEA:40327]
  a 1,2-diacyl-sn-glycerol + ATP = a 1,2-diacyl-sn-glycero-3-phosphate + ADP + H(+) [RHEA:10272]
Member: diacylglycerol kinase (ATP) (EC 2.7.1.107). Genes: ENSCANG00000007666.1 (A0A2K5HD77)
  1,2-di-(9Z-octadecenoyl)-sn-glycerol + ATP = 1,2-di-(9Z-octadecenoyl)-sn-glycero-3-phosphate + ADP + H(+) [RHEA:40327]
  a 1,2-diacyl-sn-glycerol + ATP = a 1,2-diacyl-sn-glycero-3-phosphate + ADP + H(+) [RHEA:10272]
  1-octadecanoyl-2-(5Z,8Z,11Z,14Z-eicosatetraenoyl)-sn-glycerol + ATP = 1-octadecanoyl-2-(5Z,8Z,11Z,14Z-eicosatetraenoyl)-sn-glycero-3-phosphate + ADP + H(+) [RHEA:40323]
Member: diacylglycerol kinase (ATP) (EC 2.7.1.107). Genes: ENSCANG00000038342.1 (A0A2K5JM14)
  1,2-di-(9Z-octadecenoyl)-sn-glycerol + ATP = 1,2-di-(9Z-octadecenoyl)-sn-glycero-3-phosphate + ADP + H(+) [RHEA:40327]
  a 1,2-diacyl-sn-glycerol + ATP = a 1,2-diacyl-sn-glycero-3-phosphate + ADP + H(+) [RHEA:10272]
  1-octadecanoyl-2-(5Z,8Z,11Z,14Z-eicosatetraenoyl)-sn-glycerol + ATP = 1-octadecanoyl-2-(5Z,8Z,11Z,14Z-eicosatetraenoyl)-sn-glycero-3-phosphate + ADP + H(+) [RHEA:40323]
  1-octadecanoyl-2-(9Z,12Z)-octadecadienoyl-sn-glycerol + ATP = 1-octadecanoyl-2-(9Z,12Z-octadecadienoyl)-sn-glycero-3-phosphate + ADP + H(+) [RHEA:40339]
Member: diacylglycerol kinase (ATP) (EC 2.7.1.107). Genes: ENSCANG00000029363.1 (A0A2K5I5Q3)
  1,2-di-(9Z-octadecenoyl)-sn-glycerol + ATP = 1,2-di-(9Z-octadecenoyl)-sn-glycero-3-phosphate + ADP + H(+) [RHEA:40327]
  a 1,2-diacyl-sn-glycerol + ATP = a 1,2-diacyl-sn-glycero-3-phosphate + ADP + H(+) [RHEA:10272]
  1-octadecanoyl-2-(5Z,8Z,11Z,14Z-eicosatetraenoyl)-sn-glycerol + ATP = 1-octadecanoyl-2-(5Z,8Z,11Z,14Z-eicosatetraenoyl)-sn-glycero-3-phosphate + ADP + H(+) [RHEA:40323]
  1-octadecanoyl-2-(9Z,12Z)-octadecadienoyl-sn-glycerol + ATP = 1-octadecanoyl-2-(9Z,12Z-octadecadienoyl)-sn-glycero-3-phosphate + ADP + H(+) [RHEA:40339]
  1,2-di-(5Z,8Z,11Z,14Z)-eicosatetraenoyl-sn-glycerol + ATP = 1,2-di-(5Z,8Z,11Z,14Z)-eicosatetraenoyl-sn-glycero-3-phosphate + ADP + H(+) [RHEA:40351]
  1-eicosanoyl-2-(5Z,8Z,11Z,14Z)-eicosatetraenoyl-sn-glycerol + ATP = 1-eicosanoyl-2-(5Z,8Z,11Z,14Z)-eicosatetraenoyl-sn-glycero-3-phosphate + ADP + H(+) [RHEA:40331]
  1-hexadecanoyl-2-(5Z,8Z,11Z,14Z-eicosatetraenoyl)-sn-glycerol + ATP = 1-hexadecanoyl-2-(5Z,8Z,11Z,14Z-eicosatetraenoyl)-sn-glycero-3-phosphate + ADP + H(+) [RHEA:40335]
  1,2-di-(9Z,12Z-octadecadienoyl)-sn-glycerol + ATP = 1,2-di-(9Z,12Z-octadecadienoyl)-sn-glycero-3-phosphate + ADP + H(+) [RHEA:40355]
Member: diacylglycerol kinase (ATP) (EC 2.7.1.107); alkylglycerol kinase (EC 2.7.1.93). Genes: ENSCANG00000007666.1 (A0A2K5HD75)
  1,2-di-(9Z-octadecenoyl)-sn-glycerol + ATP = 1,2-di-(9Z-octadecenoyl)-sn-glycero-3-phosphate + ADP + H(+) [RHEA:40327]
  a 1,2-diacyl-sn-glycerol + ATP = a 1,2-diacyl-sn-glycero-3-phosphate + ADP + H(+) [RHEA:10272]
  1-octadecanoyl-2-(5Z,8Z,11Z,14Z-eicosatetraenoyl)-sn-glycerol + ATP = 1-octadecanoyl-2-(5Z,8Z,11Z,14Z-eicosatetraenoyl)-sn-glycero-3-phosphate + ADP + H(+) [RHEA:40323]
  1,2-didecanoyl-sn-glycerol + ATP = 1,2-didecanoyl-sn-glycero-3-phosphate + ADP + H(+) [RHEA:43428]
  a 1-O-alkyl-sn-glycerol + ATP = a 1-O-alkyl-sn-glycero-3-phosphate + ADP + H(+) [RHEA:16937]
  1-O-alkyl-2-acyl-sn-glycerol + ATP = 1-O-alkyl-2-acyl-sn-glycero-3-phosphate + ADP + H(+) [RHEA:44072]
  1-O-hexadecyl-2-acetyl-sn-glycerol + ATP = 1-O-hexadecyl-2-acetyl-sn-glycero-3-phosphate + ADP + H(+) [RHEA:41676]
  1-O-hexadecyl-sn-glycerol + ATP = 1-O-hexadecyl-sn-glycero-3-phosphate + ADP + H(+) [RHEA:41672]
  1-O-hexadecyl-2-(5Z,8Z,11Z,14Z-eicosatetraenoyl)-sn-glycerol + ATP = 1-O-hexadecyl-2-(5Z,8Z,11Z,14Z-eicosatetraenoyl)-sn-glycero-3-phosphate + ADP + H(+) [RHEA:40403]
  1-hexadecanoyl-2-(9Z-octadecenoyl)-sn-glycerol + ATP = 1-hexadecanoyl-2-(9Z-octadecenoyl)-sn-glycero-3-phosphate + ADP + H(+) [RHEA:43416]
  1-O-hexadecyl-2-(9Z-octadecenoyl)-sn-glycerol + ATP = 1-O-hexadecyl-2-(9Z-octadecenoyl)-sn-glycero-3-phosphate + ADP + H(+) [RHEA:40407]
  1-hexadecanoyl-2-(5Z,8Z,11Z,14Z-eicosatetraenoyl)-sn-glycerol + ATP = 1-hexadecanoyl-2-(5Z,8Z,11Z,14Z-eicosatetraenoyl)-sn-glycero-3-phosphate + ADP + H(+) [RHEA:40335]
  1,2-di-(5Z,8Z,11Z,14Z)-eicosatetraenoyl-sn-glycerol + ATP = 1,2-di-(5Z,8Z,11Z,14Z)-eicosatetraenoyl-sn-glycero-3-phosphate + ADP + H(+) [RHEA:40351]
  1-eicosanoyl-2-(5Z,8Z,11Z,14Z)-eicosatetraenoyl-sn-glycerol + ATP = 1-eicosanoyl-2-(5Z,8Z,11Z,14Z)-eicosatetraenoyl-sn-glycero-3-phosphate + ADP + H(+) [RHEA:40331]
  1-(9Z-octadecenoyl)-2-hexadecanoyl-sn-glycerol + ATP = 1-(9Z)-octadecenoyl-2-hexadecanoyl-sn-glycero-3-phosphate + ADP + H(+) [RHEA:43420]
  1-octadecanoyl-2-(9Z-octadecenoyl)-sn-glycerol + ATP = 1-octadecanoyl-2-(9Z-octadecenoyl)-sn-glycero-3-phosphate + ADP + H(+) [RHEA:43424]
  1,2-ditetradecanoyl-sn-glycerol + ATP = 1,2-ditetradecanoyl-sn-glycero-3-phosphate + ADP + H(+) [RHEA:43444]
  1-octadecanoyl-2-(4Z,7Z,10Z,13Z,16Z,19Z-docosahexaenoyl)-sn-glycerol + ATP = 1-octadecanoyl-2-(4Z,7Z,10Z,13Z,16Z,19Z-docosahexaenoyl)-sn-glycero-3-phosphate + ADP + H(+) [RHEA:40359]
Member: diacylglycerol kinase (ATP) (EC 2.7.1.107). Genes: ENSCANG00000007527.1 (A0A2K5HCV4), ENSCANG00000017446.1 (A0A2K5HLX5)
  1,2-di-(9Z-octadecenoyl)-sn-glycerol + ATP = 1,2-di-(9Z-octadecenoyl)-sn-glycero-3-phosphate + ADP + H(+) [RHEA:40327]
  a 1,2-diacyl-sn-glycerol + ATP = a 1,2-diacyl-sn-glycero-3-phosphate + ADP + H(+) [RHEA:10272]
  1-octadecanoyl-2-(5Z,8Z,11Z,14Z-eicosatetraenoyl)-sn-glycerol + ATP = 1-octadecanoyl-2-(5Z,8Z,11Z,14Z-eicosatetraenoyl)-sn-glycero-3-phosphate + ADP + H(+) [RHEA:40323]
  1,2-didecanoyl-sn-glycerol + ATP = 1,2-didecanoyl-sn-glycero-3-phosphate + ADP + H(+) [RHEA:43428]
  1-octadecanoyl-2-(9Z,12Z)-octadecadienoyl-sn-glycerol + ATP = 1-octadecanoyl-2-(9Z,12Z-octadecadienoyl)-sn-glycero-3-phosphate + ADP + H(+) [RHEA:40339]
Member: diacylglycerol kinase (ATP) (EC 2.7.1.107); alkylglycerol kinase (EC 2.7.1.93). Genes: ENSCANG00000007666.1 (A0A2K5HDH0)
  1,2-di-(9Z-octadecenoyl)-sn-glycerol + ATP = 1,2-di-(9Z-octadecenoyl)-sn-glycero-3-phosphate + ADP + H(+) [RHEA:40327]
  a 1,2-diacyl-sn-glycerol + ATP = a 1,2-diacyl-sn-glycero-3-phosphate + ADP + H(+) [RHEA:10272]
  1-octadecanoyl-2-(5Z,8Z,11Z,14Z-eicosatetraenoyl)-sn-glycerol + ATP = 1-octadecanoyl-2-(5Z,8Z,11Z,14Z-eicosatetraenoyl)-sn-glycero-3-phosphate + ADP + H(+) [RHEA:40323]
  1,2-didecanoyl-sn-glycerol + ATP = 1,2-didecanoyl-sn-glycero-3-phosphate + ADP + H(+) [RHEA:43428]
  1-O-hexadecyl-sn-glycerol + ATP = 1-O-hexadecyl-sn-glycero-3-phosphate + ADP + H(+) [RHEA:41672]
  1-O-hexadecyl-2-acetyl-sn-glycerol + ATP = 1-O-hexadecyl-2-acetyl-sn-glycero-3-phosphate + ADP + H(+) [RHEA:41676]
  1-O-alkyl-2-acyl-sn-glycerol + ATP = 1-O-alkyl-2-acyl-sn-glycero-3-phosphate + ADP + H(+) [RHEA:44072]
  a 1-O-alkyl-sn-glycerol + ATP = a 1-O-alkyl-sn-glycero-3-phosphate + ADP + H(+) [RHEA:16937]
  1-O-hexadecyl-2-(9Z-octadecenoyl)-sn-glycerol + ATP = 1-O-hexadecyl-2-(9Z-octadecenoyl)-sn-glycero-3-phosphate + ADP + H(+) [RHEA:40407]
  1-O-hexadecyl-2-(5Z,8Z,11Z,14Z-eicosatetraenoyl)-sn-glycerol + ATP = 1-O-hexadecyl-2-(5Z,8Z,11Z,14Z-eicosatetraenoyl)-sn-glycero-3-phosphate + ADP + H(+) [RHEA:40403]
  1-hexadecanoyl-2-(9Z-octadecenoyl)-sn-glycerol + ATP = 1-hexadecanoyl-2-(9Z-octadecenoyl)-sn-glycero-3-phosphate + ADP + H(+) [RHEA:43416]
  1-eicosanoyl-2-(5Z,8Z,11Z,14Z)-eicosatetraenoyl-sn-glycerol + ATP = 1-eicosanoyl-2-(5Z,8Z,11Z,14Z)-eicosatetraenoyl-sn-glycero-3-phosphate + ADP + H(+) [RHEA:40331]
  1,2-di-(5Z,8Z,11Z,14Z)-eicosatetraenoyl-sn-glycerol + ATP = 1,2-di-(5Z,8Z,11Z,14Z)-eicosatetraenoyl-sn-glycero-3-phosphate + ADP + H(+) [RHEA:40351]
  1-hexadecanoyl-2-(5Z,8Z,11Z,14Z-eicosatetraenoyl)-sn-glycerol + ATP = 1-hexadecanoyl-2-(5Z,8Z,11Z,14Z-eicosatetraenoyl)-sn-glycero-3-phosphate + ADP + H(+) [RHEA:40335]
  1-(9Z-octadecenoyl)-2-hexadecanoyl-sn-glycerol + ATP = 1-(9Z)-octadecenoyl-2-hexadecanoyl-sn-glycero-3-phosphate + ADP + H(+) [RHEA:43420]
  1,2-ditetradecanoyl-sn-glycerol + ATP = 1,2-ditetradecanoyl-sn-glycero-3-phosphate + ADP + H(+) [RHEA:43444]
  1-octadecanoyl-2-(4Z,7Z,10Z,13Z,16Z,19Z-docosahexaenoyl)-sn-glycerol + ATP = 1-octadecanoyl-2-(4Z,7Z,10Z,13Z,16Z,19Z-docosahexaenoyl)-sn-glycero-3-phosphate + ADP + H(+) [RHEA:40359]
  1-octadecanoyl-2-(9Z-octadecenoyl)-sn-glycerol + ATP = 1-octadecanoyl-2-(9Z-octadecenoyl)-sn-glycero-3-phosphate + ADP + H(+) [RHEA:43424]
Member: diacylglycerol kinase (ATP) (EC 2.7.1.107); alkylglycerol kinase (EC 2.7.1.93). Genes: ENSCANG00000029040.1 (A0A2K5I4D9)
  1,2-di-(9Z-octadecenoyl)-sn-glycerol + ATP = 1,2-di-(9Z-octadecenoyl)-sn-glycero-3-phosphate + ADP + H(+) [RHEA:40327]
  a 1,2-diacyl-sn-glycerol + ATP = a 1,2-diacyl-sn-glycero-3-phosphate + ADP + H(+) [RHEA:10272]
  1-octadecanoyl-2-(5Z,8Z,11Z,14Z-eicosatetraenoyl)-sn-glycerol + ATP = 1-octadecanoyl-2-(5Z,8Z,11Z,14Z-eicosatetraenoyl)-sn-glycero-3-phosphate + ADP + H(+) [RHEA:40323]
  1,2-didecanoyl-sn-glycerol + ATP = 1,2-didecanoyl-sn-glycero-3-phosphate + ADP + H(+) [RHEA:43428]
  1-O-hexadecyl-2-acetyl-sn-glycerol + ATP = 1-O-hexadecyl-2-acetyl-sn-glycero-3-phosphate + ADP + H(+) [RHEA:41676]
  a 1-O-alkyl-sn-glycerol + ATP = a 1-O-alkyl-sn-glycero-3-phosphate + ADP + H(+) [RHEA:16937]
  1-O-hexadecyl-sn-glycerol + ATP = 1-O-hexadecyl-sn-glycero-3-phosphate + ADP + H(+) [RHEA:41672]
  1-O-alkyl-2-acyl-sn-glycerol + ATP = 1-O-alkyl-2-acyl-sn-glycero-3-phosphate + ADP + H(+) [RHEA:44072]
  1-O-hexadecyl-2-(9Z-octadecenoyl)-sn-glycerol + ATP = 1-O-hexadecyl-2-(9Z-octadecenoyl)-sn-glycero-3-phosphate + ADP + H(+) [RHEA:40407]
  1-O-hexadecyl-2-(5Z,8Z,11Z,14Z-eicosatetraenoyl)-sn-glycerol + ATP = 1-O-hexadecyl-2-(5Z,8Z,11Z,14Z-eicosatetraenoyl)-sn-glycero-3-phosphate + ADP + H(+) [RHEA:40403]
  1-hexadecanoyl-2-(9Z-octadecenoyl)-sn-glycerol + ATP = 1-hexadecanoyl-2-(9Z-octadecenoyl)-sn-glycero-3-phosphate + ADP + H(+) [RHEA:43416]
  2-(9Z-octadecenoyl)-glycerol + ATP = 2-(9Z-octadecenoyl)-sn-glycero-3-phosphate + ADP + H(+) [RHEA:63328]
  1,2-dihexadecanoyl-sn-glycerol + ATP = 1,2-dihexadecanoyl-sn-glycero-3-phosphate + ADP + H(+) [RHEA:63324]
